Pathway: One carbon pool by folate - Thalassolituus oleivorans MIL-1
KEGG pathway tol00670
Organism: Thalassolituus oleivorans MIL-1 (Prokaryotes > Bacteria > other Gammaproteobacteria > Thalassolituus)
Projected from a reference pathway through KEGG orthologs, so not all of it need apply to this organism.
Class: Metabolism > Metabolism of cofactors and vitamins

[C1-unit interconversion, prokaryotes (module M00140, partly present)]
Step 1: Tetrahydrofolate <=> 5,10-Methylenetetrahydrofolate. 5,10-Methylenetetrahydrofolate + Glycine + H2O <=> Tetrahydrofolate + L-Serine (R00945, EC 2.1.2.1). Catalysed by glycine hydroxymethyltransferase: TOL_3136.
Step 2: 5,10-Methylenetetrahydrofolate <=> 5,10-Methenyltetrahydrofolate. 5,10-Methylenetetrahydrofolate + NADP+ <=> 5,10-Methenyltetrahydrofolate + NADPH (R01220, EC 1.5.1.5). Catalysed by methylenetetrahydrofolate dehydrogenase (NADP+) / methenyltetrahydrofolate cyclohydrolase: TOL_1858.
Step 3: 5,10-Methenyltetrahydrofolate <=> 10-Formyltetrahydrofolate. 5,10-Methenyltetrahydrofolate + H2O <=> 10-Formyltetrahydrofolate + H+ (R01655, EC 3.5.4.9). Catalysed by methylenetetrahydrofolate dehydrogenase (NADP+) / methenyltetrahydrofolate cyclohydrolase: TOL_1858.
Step 4: 10-Formyltetrahydrofolate <=> Tetrahydrofolate. Reaction R00943. No gene is listed for this step.

[Methionine degradation (module M00035, partly present)]
Step 1: L-Methionine => S-Adenosyl-L-methionine. Orthophosphate + Diphosphate + S-Adenosyl-L-methionine <=> ATP + L-Methionine + H2O (R00177, EC 2.5.1.6). Catalysed by S-adenosylmethionine synthetase: TOL_0289.
Step 2: S-Adenosyl-L-methionine => S-Adenosyl-L-homocysteine. Reaction R04858. No gene is listed for this step.
Step 3: S-Adenosyl-L-homocysteine => L-Homocysteine. S-Adenosyl-L-homocysteine + H2O <=> Adenosine + L-Homocysteine (R00192, EC 3.13.2.1). Catalysed by adenosylhomocysteinase: TOL_0288.
Step 4: L-Serine + L-Homocysteine => L-Cystathionine. Reaction R01290. No gene is listed for this step.

[Further reactions]
- 5-Methyltetrahydrofolate <=> Tetrahydrofolate. 5-Methyltetrahydrofolate + L-Homocysteine <=> Tetrahydrofolate + L-Methionine (R00946, EC 2.1.1.13). Catalysed by 5-methyltetrahydrofolate--homocysteine methyltransferase: TOL_1830.
- Tetrahydrofolate <=> 5,10-Methylenetetrahydrofolate. [Protein]-S8-aminomethyldihydrolipoyllysine + Tetrahydrofolate <=> Dihydrolipoylprotein + 5,10-Methylenetetrahydrofolate + Ammonia (R04125, EC 2.1.2.10). Catalysed by glycine cleavage system T protein (aminomethyltransferase): TOL_0771.
- 5,10-Methylenetetrahydrofolate <=> Dihydrofolate. dUMP + 5,10-Methylenetetrahydrofolate <=> Dihydrofolate + dTMP (R02101, EC 2.1.1.45). Catalysed by thymidylate synthase: TOL_3596.
- Dihydrofolate <=> Tetrahydrofolate. Tetrahydrofolate + NAD+ <=> Dihydrofolate + NADH + H+ (R00936, EC 1.5.1.3). Catalysed by dihydrofolate reductase: TOL_3595; dihydromonapterin reductase / dihydrofolate reductase: TOL_1022.
- Dihydrofolate <=> Tetrahydrofolate. Tetrahydrofolate + NADP+ <=> Dihydrofolate + NADPH + H+ (R00939, EC 1.5.1.3). Catalysed by dihydrofolate reductase: TOL_3595; dihydromonapterin reductase / dihydrofolate reductase: TOL_1022.
- 5,10-Methenyltetrahydrofolate => Folinic acid. Folinic acid <=> 5,10-Methenyltetrahydrofolate + H2O (R02300, EC 2.1.2.10). Catalysed by glycine cleavage system T protein (aminomethyltransferase): TOL_0771.
- Folinic acid => 5,10-Methenyltetrahydrofolate. ATP + Folinic acid + H+ <=> ADP + Orthophosphate + 5,10-Methenyltetrahydrofolate (R02301, EC 6.3.3.2). Catalysed by 5-formyltetrahydrofolate cyclo-ligase: TOL_3615.
- 5,10-Methenyltetrahydrofolate => Tetrahydrofolate. 5'-Phosphoribosylglycinamide + 5,10-Methenyltetrahydrofolate + H2O <=> 5'-Phosphoribosyl-N-formylglycinamide + Tetrahydrofolate (R04326, EC 2.1.2.2). Catalysed by phosphoribosylglycinamide formyltransferase 1: TOL_2261.
- 10-Formyltetrahydrofolate => Tetrahydrofolate. 10-Formyltetrahydrofolate + H2O <=> Formate + Tetrahydrofolate (R00944, EC 3.5.1.10). Catalysed by formyltetrahydrofolate deformylase: TOL_0632.
- 10-Formyltetrahydrofolate <=> Tetrahydrofolate. 10-Formyltetrahydrofolate + 5'-Phosphoribosylglycinamide <=> Tetrahydrofolate + 5'-Phosphoribosyl-N-formylglycinamide (R04325, EC 2.1.2.2). Catalysed by phosphoribosylglycinamide formyltransferase 1: TOL_2261.
- 10-Formyltetrahydrofolate <=> Tetrahydrofolate. 10-Formyltetrahydrofolate + 1-(5'-Phosphoribosyl)-5-amino-4-imidazolecarboxamide <=> Tetrahydrofolate + 1-(5'-Phosphoribosyl)-5-formamido-4-imidazolecarboxamide (R04560, EC 2.1.2.3). Catalysed by phosphoribosylaminoimidazolecarboxamide formyltransferase / IMP cyclohydrolase: TOL_2855.
- Folate => Tetrahydrofolate. Tetrahydrofolate + 2 NAD+ <=> Folate + 2 NADH + 2 H+ (R00937, EC 1.5.1.3). Catalysed by dihydrofolate reductase: TOL_3595.
- Folate => Tetrahydrofolate. Tetrahydrofolate + 2 NADP+ <=> Folate + 2 NADPH + 2 H+ (R00940, EC 1.5.1.3). Catalysed by dihydrofolate reductase: TOL_3595.
- Folate <=> Dihydrofolate. Dihydrofolate + NAD+ <=> Folate + NADH + H+ (R02235, EC 1.5.1.3). Catalysed by dihydrofolate reductase: TOL_3595.
- Folate <=> Dihydrofolate. Dihydrofolate + NADP+ <=> Folate + NADPH + H+ (R02236, EC 1.5.1.3). Catalysed by dihydrofolate reductase: TOL_3595.

[Other genes on the map]
- TOL_0769: glycine dehydrogenase [K00281; EC 1.4.4.2]
- TOL_1496: dihydrolipoamide dehydrogenase [K00382; EC 1.8.1.4]
- TOL_0770: glycine cleavage system H protein [K02437]

[Modules complete in this genome]
- Tetrahydrofolate biosynthesis, GTP => THF (M00126)
- Glycine cleavage system (M00621)
